Clusters of the STRING functional association network
Organism: Escherichia coli O157:H7 str. Sakai

Mixed, incl. Small multidrug resistance protein, and Calycin: ECs2305, ECs2306, ECs3820, ECs3821, ECs3824, ECs3825, ECs5129, ECs5130
Mixed, incl. RNA helicase activity, and Helicase-associated domain: ECs0054, ECs0055, ECs0056, ECs0152, ECs0875, ECs0994, ECs1568, ECs1927, ECs2015, ECs3336, ECs3442, ECs4058, ECs4214
Mixed, incl. Thiol protease, and Peptidase S9, prolyl oligopeptidase, catalytic domain: ECs0524, ECs2472, ECs2473, ECs2555, ECs3157
Mixed, incl. RNA helicase activity, and Helicase-associated domain: ECs0152, ECs0875, ECs0994, ECs1568, ECs1927, ECs2015, ECs3336, ECs4214
Mostly uncharacterized, incl. Bacterial Ig-like domain (group 1), and Autotransporter beta-domain: ECs0317, ECs0599, ECs0600, ECs0601, ECs0683, ECs0684, ECs0865, ECs1615, ECs1667, ECs1840, ECs1933, ECs1934, ECs2062, ECs2063, ECs2099, ECs2100, ECs2101, ECs2665, ECs2775, ECs2776, ECs2879, ECs2880, ECs2881, ECs2925, ECs3055, ECs3158, ECs3159, ECs3515, ECs4053, ECs4496, ECs4784, ECs4794, ECs4795, ECs4796, ECs4864, ECs5048, ECs5290
Mostly uncharacterized, incl. Bacterial Ig-like domain (group 1), and 5-3 exonuclease activity: ECs0683, ECs0684, ECs0865, ECs1615, ECs1840, ECs1933, ECs1934, ECs2062, ECs2063, ECs2099, ECs2100, ECs2101, ECs2665, ECs2775, ECs2776, ECs2925, ECs3515, ECs4496, ECs4784, ECs5048, ECs5290
Mixed, incl. Bacterial Ig-like domain (group 1), and 5-3 exonuclease activity: ECs0865, ECs1615, ECs1840, ECs1933, ECs1934, ECs2099, ECs2100, ECs2101, ECs2775, ECs2776, ECs2925, ECs3515, ECs4496, ECs4784, ECs5048
Mixed, incl. Bacterial Ig-like domain (group 1), and Protein of unknown function DUF945: ECs0865, ECs1615, ECs1840, ECs2775, ECs2776, ECs2925, ECs3515, ECs4496, ECs4784, ECs5048
Bacterial Ig-like domain (group 1), and Protein of unknown function DUF945: ECs1840, ECs2775, ECs2776, ECs2925, ECs4784
Mostly uncharacterized, incl. Myosin phosphatase activity, and Type II secretion system protein GspE, N-terminal: ECs0599, ECs0600, ECs0601, ECs1667, ECs2879, ECs2880, ECs2881, ECs3055, ECs3158, ECs3159, ECs4053, ECs4864
Mixed, incl. Myosin phosphatase activity, and Von Willebrand factor, type A: ECs2879, ECs2880, ECs2881, ECs3158, ECs3159
Mixed, incl. Type II secretion system protein GspE, N-terminal, and RHS protein: ECs0599, ECs0600, ECs0601, ECs1667, ECs4864
Mixed, incl. Domain of unknown function DUF6645, and Enzyme inhibitor activity: ECs0052, ECs0053, ECs0472, ECs0541, ECs0963, ECs1088, ECs1242, ECs1672, ECs1781, ECs1961, ECs2189, ECs2262, ECs2376, ECs2377, ECs2378, ECs2379, ECs2380, ECs2381, ECs2502, ECs3081, ECs3108, ECs3109, ECs3110, ECs3111, ECs3112, ECs3113, ECs3367, ECs3498, ECs3972, ECs4847, ECs4848, ECs4993
Mixed, incl. Domain of unknown function DUF6645, and Enzyme inhibitor activity: ECs0052, ECs0053, ECs0472, ECs0541, ECs0963, ECs1088, ECs1242, ECs1672, ECs1781, ECs1961, ECs2189, ECs2262, ECs2376, ECs2377, ECs2378, ECs2379, ECs2380, ECs2381, ECs2502, ECs3081, ECs3367, ECs3498, ECs3972, ECs4847, ECs4848, ECs4993
Mixed, incl. Domain of unknown function DUF6645, and Cell-cell adhesion: ECs0052, ECs0053, ECs0472, ECs0541, ECs0963, ECs1088, ECs1242, ECs1672, ECs1781, ECs1961, ECs2189, ECs2262, ECs2502, ECs3081, ECs3367, ECs3498, ECs3972, ECs4847, ECs4848, ECs4993
Mixed, incl. Domain of unknown function (DUF1737), and Conserved hypothetical protein CHP00743: ECs0963, ECs1088, ECs1672, ECs1781, ECs1961, ECs2189, ECs2262, ECs2502, ECs3367, ECs3498, ECs3972, ECs4847, ECs4848
Mixed, incl. Domain of unknown function DUF1737, and Conserved hypothetical protein CHP00743: ECs1088, ECs1672, ECs1961, ECs2262, ECs3367, ECs4847, ECs4848
Mixed, incl. Cell-cell adhesion, and Phage MuF, C-terminal domain: ECs0052, ECs0053, ECs0472, ECs0541, ECs1242, ECs3081, ECs4993
Mixed, incl. Di-haem cytochrome, transmembrane, and Formate oxidation: ECs2376, ECs2377, ECs2378, ECs2379, ECs2380, ECs2381
Mixed, incl. Peptidase inhibitor activity, and Signal: ECs3108, ECs3109, ECs3110, ECs3111, ECs3112, ECs3113
Mixed, incl. Ligase activity, forming phosphoric ester bonds, and Phosphatidate cytidylyltransferase: ECs0262, ECs0263, ECs2009, ECs2010, ECs2011, ECs2012, ECs2013, ECs2921, ECs2922, ECs2923, ECs2924, ECs2927, ECs2928, ECs2929, ECs2930, ECs2931, ECs4263, ECs4264, ECs4265, ECs4300, ECs4873
Mixed, incl. Ligase activity, forming phosphoric ester bonds, and Domain of unknown function (DUF4132): ECs0262, ECs0263, ECs2921, ECs2922, ECs2923, ECs2924, ECs2927, ECs2928, ECs2929, ECs2930, ECs2931, ECs4263, ECs4264, ECs4265
Mixed, incl. Uncharacterised protein family CoxE-like, and Chromatin remodeling: ECs2927, ECs2928, ECs2929, ECs2930, ECs2931
tRNA-splicing ligase RtcB-like superfamily, and Cyclase activity: ECs0262, ECs0263, ECs4263, ECs4264, ECs4265
Mixed, incl. Phosphatidate cytidylyltransferase, and Protein of unknown function DUF2773: ECs2009, ECs2010, ECs2011, ECs2012, ECs2013
Mixed, incl. Protein transport across the cell outer membrane, and Pectin lyase fold/virulence factor: ECs0362, ECs0424, ECs0626, ECs1048, ECs1414, ECs1415, ECs1416, ECs1417, ECs1418, ECs1419, ECs1420, ECs1421, ECs2061, ECs2116, ECs2117, ECs2553, ECs2572, ECs2828, ECs2934, ECs3120, ECs3291, ECs4086, ECs4244, ECs4419, ECs4591, ECs4884, ECs5097, ECs5098, ECs5294
Mixed, incl. Pectin lyase fold/virulence factor, and SdiA-regulated: ECs0362, ECs0424, ECs0626, ECs1048, ECs2061, ECs2116, ECs2117, ECs2553, ECs2572, ECs2828, ECs2934, ECs3120, ECs3291, ECs4086, ECs4244, ECs4419, ECs4591, ECs4884, ECs5097, ECs5098, ECs5294
Mostly uncharacterized, incl. Carbon-nitrogen hydrolase, and Permuted papain-like amidase enzyme, YaeF/YiiX, C92 family: ECs0626, ECs1048, ECs2553, ECs2572, ECs2934, ECs3291, ECs4086, ECs4244, ECs4419, ECs5097, ECs5098
Mixed, incl. Carbon-nitrogen hydrolase, and Polysaccharide chain length determinant N-terminal domain: ECs0626, ECs1048, ECs2553, ECs2934, ECs4086
RNA degradation, and Exoribonuclease activity: ECs0147, ECs1462, ECs1859, ECs2361, ECs2513, ECs3156, ECs3687, ECs4045, ECs4713, ECs5141, ECs5148, ECs5155
Mixed, incl. Extended Signal Peptide of Type V secretion system, and Pertactin virulence factor family: ECs0362, ECs0424, ECs2061, ECs2116, ECs2117, ECs2828
Curlin associated, and Protein transport across the cell outer membrane: ECs1414, ECs1415, ECs1416, ECs1417, ECs1419, ECs1420, ECs1421
RNA degradation: ECs0147, ECs1462, ECs4045, ECs4713, ECs5148
Mixed, incl. Biofilm formation YgiB, and Glutathionylspermidine synthase, pre-ATP-grasp-like domain: ECs0150, ECs0151, ECs0426, ECs0962, ECs1488, ECs1710, ECs2774, ECs3100, ECs3401, ECs3925, ECs3926, ECs4306, ECs5157, ECs5158, ECs5159, ECs5160, ECs5161, ECs5162
Mixed, incl. RNA ligase activity, and Beta-lactamase-related: ECs0150, ECs0151, ECs0426, ECs0962, ECs1488, ECs1710, ECs2774, ECs3100, ECs3401, ECs4306
Mixed, incl. Beta-lactamase-related, and Response to cadmium ion: ECs0426, ECs0962, ECs1710, ECs3401, ECs4306
Mixed, incl. PspA/IM30, and Biofilm formation YgiB: ECs5157, ECs5158, ECs5159, ECs5160, ECs5161, ECs5162
Sporulation, and Omega peptidase activity: ECs4100, ECs5286, ECs5287, ECs5288, ECs5289
Mixed, incl. Sulfatase, conserved site, and Anaerobic sulphatase maturase, radical SAM: ECs2102, ECs2103, ECs4615, ECs4616, ECs4617, ECs4618, ECs4619, ECs4620, ECs4621, ECs4730, ECs4731
Anaerobic sulphatase maturase, radical SAM, and Sulfatase, conserved site: ECs2102, ECs2103, ECs4615, ECs4730, ECs4731
